Nitrogen metabolism in Desulfurobacterium atlanticum DSM 15668
Subsystem of EMBL GEMs Desulfurobacterium atlanticum DSM 15668, a genome-scale metabolic model of Desulfurobacterium atlanticum DSM 15668. It holds 5 reactions and 2 genes.
The model file names no subsystems; reactions are grouped by the subsystem or pathway that their identifiers have in BiGG, VMH, KEGG or MetaCyc, so a group may be only a fragment of its pathway.

reaction | equation | compartment | EC | gene rule | PMID
L-glutamate ferredoxin oxidoreductase | 2-Oxoglutarate + L-Glutamine + 2 H+ + 2 Reduced ferredoxin → 2 L-Glutamate + 2 Oxidized ferredoxin | cytosol | 1.4.7.1 | WP_089322143.1 | -
Carboxylic acid dissociation | CO2 + H2O ⇌ Carbonic acid | cytosol | - | WP_089323531.1 | -
Nitrate reductase (Menaquinol-8) (periplasm) | Menaquinol 8 [cytosol] + Nitrate [periplasm] → Menaquinone 8 [cytosol] + H2O [periplasm] + Nitrite [periplasm] | several | 1.7.99.4 | - | -
Nitrite Reductase (Ubiquinole-8, periplasm) | 3 Ubiquinol-8 [cytosol] + 2 H+ [periplasm] + Nitrite [periplasm] → 3 Ubiquinone-8 [cytosol] + 2 H2O [periplasm] + Ammonium [periplasm] | several | - | - | -
Nitrite Reductase (Menaquinole-8, periplasm) | 3 Menaquinol 8 [cytosol] + 2 H+ [periplasm] + Nitrite [periplasm] → 3 Menaquinone 8 [cytosol] + 2 H2O [periplasm] + Ammonium [periplasm] | several | - | - | -

Genes: WP_089322143.1, WP_089323531.1